Glycerolipid metabolism in Bacillus alkalinitrilicus DSM 22532
Subsystem of EMBL GEMs Bacillus alkalinitrilicus DSM 22532, a genome-scale metabolic model of Bacillus alkalinitrilicus DSM 22532. It holds 3 reactions and 4 genes.
The model file names no subsystems; reactions are grouped by the subsystem or pathway that their identifiers have in BiGG, VMH, KEGG or MetaCyc, so a group may be only a fragment of its pathway.

reaction | equation | compartment | EC | gene rule | PMID
ALCD19y: Alcohol dehydrogenase  glycerol  NADP | D-Glyceraldehyde + H+ + NADPH -> Glycerol + NADP+ | cytosol | 1.1.1.72 | WP_078427498.1 | -
DHAK: Dihydroxyacetone kinase | ATP + Dihydroxyacetone -> ADP + Dihydroxyacetone phosphate + H+ | cytosol | 2.7.1.29 | WP_078427227.1 | -
GLYALDDr: D-Glyceraldehyde dehydrogenase | D-Glyceraldehyde + H2O + NAD+ -> (R)-Glycerate + 2 H+ + NADH | cytosol | 1.2.1.3 | WP_078427595.1 or WP_078428152.1 | -

Genes: WP_078427498.1, WP_078427227.1, WP_078427595.1, WP_078428152.1